RPS5: predicted functional interactions
Reactome functional interaction network. Organism: Homo sapiens.

- RPS5 has a predicted functional interaction (classifier score) with AATF (0.89), ABCE1 (0.89), AGO2 (0.91), DDX3X (0.89), DIMT1 (0.89), DNAJC2 (0.94), DNTTIP2 (0.89), EIF1 (0.89), EIF1AY (0.88), EIF2A (0.91), EIF2D (0.89), EIF2S3B (0.89), EIF3CL (0.89), EIF5A (0.96), EIF5AL1 (0.88), EIF6 (0.93), EXOSC10 (0.93), MRPL11 (0.90), NAT10 (0.89), NGDN (0.89), NPM1 (0.93), RACK1 (0.99), RPL10L (0.99), RPL26L1 (0.99), RPL36AL (0.98), RPL39L (0.93), RPL3L (0.90), RPLP0P6 (0.98), RPS26P11 (0.93), RPS4Y2 (0.93), SERBP1 (0.94), TUFM (0.91).